# Cysteine and methionine metabolism - Pyramidobacter piscolens
KEGG pathway ppio00270
Organism: Pyramidobacter piscolens (Prokaryotes > Bacteria > Synergistota > Pyramidobacter)
The steps and any description are KEGG's general ones. This genome's genes are matched to them by orthology.
Class: Metabolism > Amino acid metabolism

[Methionine degradation (module M00035, partly present)]
1) L-Methionine => S-Adenosyl-L-methionine. Orthophosphate + Diphosphate + S-Adenosyl-L-methionine <=> ATP + L-Methionine + H2O (R00177, EC 2.5.1.6). Catalysed by S-adenosylmethionine synthetase: metK (CE91St28_15260).
2) S-Adenosyl-L-methionine => S-Adenosyl-L-homocysteine. Reaction R04858. No gene is listed for this step.
3) S-Adenosyl-L-homocysteine => L-Homocysteine. S-Adenosyl-L-homocysteine + H2O <=> Adenosine + L-Homocysteine (R00192, EC 3.13.2.1). Catalysed by adenosylhomocysteinase: CE91St28_08850.
4) L-Serine + L-Homocysteine => L-Cystathionine. Reaction R01290. No gene is listed for this step.

[Further reactions]
  5'-Methylthioadenosine => S-Methyl-5-thio-D-ribose 1-phosphate. 5'-Methylthioadenosine + Orthophosphate <=> Adenine + S-Methyl-5-thio-D-ribose 1-phosphate (R01402, EC 2.4.2.28). Catalysed by purine-nucleoside/S-methyl-5'-thioadenosine phosphorylase / adenosine deaminase: CE91St28_13350.
  L-Aspartate => 4-Phospho-L-aspartate. ATP + L-Aspartate <=> ADP + 4-Phospho-L-aspartate (R00480, EC 2.7.2.4). Catalysed by aspartate kinase: CE91St28_02770.
  4-Phospho-L-aspartate => L-Aspartate 4-semialdehyde. L-Aspartate 4-semialdehyde + Orthophosphate + NADP+ <=> 4-Phospho-L-aspartate + NADPH + H+ (R02291, EC 1.2.1.11). Catalysed by aspartate-semialdehyde dehydrogenase: CE91St28_02730.
  L-Cystathionine => L-Homocysteine. L-Cystathionine + H2O <=> L-Homocysteine + Ammonia + Pyruvate (R01286, EC 4.4.1.13). Catalysed by cysteine-S-conjugate beta-lyase: CE91St28_04590, CE91St28_22240, CE91St28_22270, patB (CE91St28_23320).
  L-Homocysteine => L-Methionine. 5-Methyltetrahydrofolate + L-Homocysteine <=> Tetrahydrofolate + L-Methionine (R00946, EC 2.1.1.13). Catalysed by 5-methyltetrahydrofolate--homocysteine methyltransferase: metH (CE91St28_10410).
  5'-Methylthioadenosine => 5'-S-Methyl-5'-thioinosine. 5'-Methylthioadenosine + H2O <=> 5'-S-Methyl-5'-thioinosine + Ammonia (R09660, EC 3.5.4.31). Catalysed by 5-methylthioadenosine/S-adenosylhomocysteine deaminase: CE91St28_08860, CE91St28_23730.
  S-Inosyl-L-homocysteine => S-Adenosyl-L-homocysteine. S-Adenosyl-L-homocysteine + H2O <=> S-Inosyl-L-homocysteine + Ammonia (R00193, EC 3.5.4.28). Catalysed by 5-methylthioadenosine/S-adenosylhomocysteine deaminase: CE91St28_08860, CE91St28_23730.
  L-Cysteine <=> Pyruvate. L-Cysteine + H2O <=> Hydrogen sulfide + Pyruvate + Ammonia (R00782, EC 4.4.1.13). Catalysed by cysteine-S-conjugate beta-lyase: CE91St28_04590, CE91St28_22240, CE91St28_22270, patB.
  3-Sulfino-L-alanine => 3-Sulfinylpyruvate. 3-Sulfino-L-alanine + 2-Oxoglutarate <=> 3-Sulfinylpyruvate + L-Glutamate (R02619, EC 2.6.1.1). Catalysed by aspartate aminotransferase: aspC (CE91St28_02350), aspB (CE91St28_04950), CE91St28_17120, CE91St28_20670, CE91St28_24430.
  L-Cysteine <=> Mercaptopyruvate. L-Cysteine + 2-Oxoglutarate <=> Mercaptopyruvate + Glutamate (R00896, EC 2.6.1.1). Catalysed by aspartate aminotransferase: aspC, aspB, CE91St28_17120, CE91St28_20670, CE91St28_24430.
  L-Cysteate <=> 3-Sulfopyruvate. L-Cysteate + 2-Oxoglutarate <=> 3-Sulfopyruvate + L-Glutamate (R02433, EC 2.6.1.1). Catalysed by aspartate aminotransferase: aspC, aspB, CE91St28_17120, CE91St28_20670, CE91St28_24430.
  L-Cystine => Thiocysteine. L-Cystine + H2O <=> Pyruvate + Ammonia + Thiocysteine (R02408, EC 4.4.1.13). Catalysed by cysteine-S-conjugate beta-lyase: CE91St28_04590, CE91St28_22240, CE91St28_22270, patB.
  L-Serine => Dehydroalanine. L-Serine <=> Dehydroalanine + H2O (R00590, EC 4.3.1.17). Catalysed by L-serine dehydratase: CE91St28_10370, CE91St28_10380, CE91St28_22660, CE91St28_22670.
  3-Phosphonooxypyruvate <=> 3-Phospho-D-glycerate. 3-Phospho-D-glycerate + NAD+ <=> 3-Phosphonooxypyruvate + NADH + H+ (R01513, EC 1.1.1.95). Catalysed by D-3-phosphoglycerate dehydrogenase / 2-oxoglutarate reductase: CE91St28_15770.
  L-Methionine S-oxide => L-Methionine. L-Methionine + Thioredoxin disulfide + H2O <=> L-Methionine S-oxide + Thioredoxin (R02025, EC 1.8.4.14). Catalysed by L-methionine (R)-S-oxide reductase: CE91St28_01240.
